A KEGG organism pathway
Organism: Cryptococcus deneoformans JEC21 (Eukaryotes > Fungi > Basidiomycetes > Tremellomycetes)
Genes are placed on KEGG's reference pathway by orthology. The organism may not use every step.

Reaction sequence 1:
(1) Formaldehyde => Glycerone. D-Xylulose 5-phosphate + Formaldehyde <=> D-Glyceraldehyde 3-phosphate + Glycerone (R01440, EC 2.2.1.3). Catalysed by dihydroxyacetone synthase: CNM01730, CNE00140.
(2) Glycerone => Glycerone phosphate. ATP + Glycerone <=> ADP + Glycerone phosphate (R01011, EC 2.7.1.29). Catalysed by triose/dihydroxyacetone kinase / FAD-AMP lyase (cyclizing): CNC04180, CNA08050.
(3) Glycerone phosphate <=> D-Fructose 1,6-bisphosphate. D-Fructose 1,6-bisphosphate <=> Glycerone phosphate + D-Glyceraldehyde 3-phosphate (R01068, EC 4.1.2.13). Catalysed by fructose-bisphosphate aldolase, class II: CNB00300, CNC01860.
(4) D-Fructose 1,6-bisphosphate => D-Fructose 6-phosphate. D-Fructose 1,6-bisphosphate + H2O <=> D-Fructose 6-phosphate + Orthophosphate (R00762, EC 3.1.3.11). Catalysed by fructose-1,6-bisphosphatase I: CNA00470.

Reaction sequence 2 (genes listed for only part of it):
(1) 3-Phospho-D-glycerate => 3-Phosphonooxypyruvate. 3-Phospho-D-glycerate + NAD+ <=> 3-Phosphonooxypyruvate + NADH + H+ (R01513, EC 1.1.1.95). Catalysed by D-3-phosphoglycerate dehydrogenase / 2-oxoglutarate reductase: CNA07520.
(2) 3-Phosphonooxypyruvate => O-Phospho-L-serine. O-Phospho-L-serine + 2-Oxoglutarate <=> 3-Phosphonooxypyruvate + L-Glutamate (R04173, EC 2.6.1.52). Catalysed by phosphoserine aminotransferase: CNH00670.
(3) O-Phospho-L-serine => L-Serine. Reaction R00582. No gene is listed for this step.

Further reactions:
- Glycine => L-Serine. 5,10-Methylenetetrahydrofolate + Glycine + H2O <=> Tetrahydrofolate + L-Serine (R00945, EC 2.1.2.1). Catalysed by glycine hydroxymethyltransferase: CNJ00410.
- L-Serine => Hydroxypyruvate. L-Serine + Glyoxylate <=> Hydroxypyruvate + Glycine (R00588, EC 2.6.1.45). Catalysed by alanine-glyoxylate transaminase / serine-glyoxylate transaminase / serine-pyruvate transaminase: CNL05470.
- 2-Phospho-D-glycerate <=> Phosphoenolpyruvate. 2-Phospho-D-glycerate <=> Phosphoenolpyruvate + H2O (R00658, EC 4.2.1.11). Catalysed by enolase 1/2/3: CNE00040, CNC00160, CNE05250.
- Acetate <=> Acetyl phosphate. ATP + Acetate <=> ADP + Acetyl phosphate (R00315, EC 2.7.2.1). Catalysed by acetate kinase: CNN01560.
- Acetate <=> Acetyl-CoA. ATP + Acetate + CoA <=> AMP + Diphosphate + Acetyl-CoA (R00235, EC 6.2.1.1). Catalysed by acetyl-CoA synthetase: CNA07740.
- D-Fructose 6-phosphate => D-Fructose 1,6-bisphosphate. ATP + D-Fructose 6-phosphate <=> ADP + D-Fructose 1,6-bisphosphate (R00756, EC 2.7.1.11). Catalysed by 6-phosphofructokinase 1: CNJ01080.
- L-Serine => 5,10-Methylenetetrahydromethanopterin. L-Serine + 5,6,7,8-Tetrahydromethanopterin <=> 5,10-Methylenetetrahydromethanopterin + Glycine + H2O (R09099, EC 2.1.2.1). Catalysed by glycine hydroxymethyltransferase: CNJ00410.
- 2-Phospho-D-glycerate <=> 3-Phospho-D-glycerate (R01518, EC 5.4.2.12). Catalysed by 2,3-bisphosphoglycerate-independent phosphoglycerate mutase: CNK00280.
- Formate => CO2. Formate + NAD+ <=> H+ + CO2 + NADH (R00519, EC 1.17.1.9). Catalysed by formate dehydrogenase: CNF03470.
- S-(Hydroxymethyl)glutathione => S-Formylglutathione. S-(Hydroxymethyl)glutathione + NAD+ <=> S-Formylglutathione + NADH + H+ (R06983, EC 1.1.1.284). Catalysed by S-(hydroxymethyl)glutathione dehydrogenase / alcohol dehydrogenase: CNM01690.
- S-Formylglutathione => Formate. S-Formylglutathione + H2O <=> Formate + Glutathione (R00527, EC 3.1.2.12). Catalysed by S-formylglutathione hydrolase: CNM01720.

The pathway described above: Methane metabolism - Cryptococcus deneoformans JEC21
KEGG pathway cne00680
Class: Metabolism > Energy metabolism

Modules complete in this genome:
- Formaldehyde assimilation, xylulose monophosphate pathway (M00344)
